Pathway: Tryptophan metabolism - Brevibacillus agri
KEGG pathway bagr00380
Organism: Brevibacillus agri (Prokaryotes > Bacteria > Bacilli > Brevibacillus)
Genes are placed on KEGG's reference pathway by orthology. The organism may not use every step.
Class: Metabolism > Amino acid metabolism

Reactions
- L-Tryptophan => L-Formylkynurenine. L-Tryptophan + Oxygen <=> L-Formylkynurenine (R00678, EC 1.13.11.11). Catalysed by tryptophan 2,3-dioxygenase: kynA (BA6348_15645).
- L-Formylkynurenine => L-Kynurenine. L-Formylkynurenine + H2O <=> Formate + L-Kynurenine (R01959, EC 3.5.1.9). Catalysed by arylformamidase: kynB (BA6348_12280), BA6348_12300.
- 3-Hydroxy-L-kynurenine => 3-Hydroxyanthranilate. 3-Hydroxy-L-kynurenine + H2O <=> 3-Hydroxyanthranilate + L-Alanine (R02668, EC 3.7.1.3). Catalysed by kynureninase: kynU (BA6348_20765).
- 3-Hydroxyanthranilate => Cinnavalininate. 2 3-Hydroxyanthranilate + 4 Oxygen <=> Cinnavalininate + 2 Superoxide + 2 Hydrogen peroxide + 2 H+ (R02670, EC 1.11.1.6). Catalysed by catalase: BA6348_14905.
- Indole-3-acetaldehyde => Indole-3-acetate. Indole-3-acetaldehyde + NAD+ + H2O <=> Indole-3-acetate + NADH + H+ (R02678, EC 1.2.1.3). Catalysed by aldehyde dehydrogenase (NAD+): BA6348_15460.
- L-Tryptophan => Indolepyruvate. L-Tryptophan + H2O + Oxygen <=> Indolepyruvate + Ammonia + Hydrogen peroxide (R00677, EC 1.4.3.2). Catalysed by L-amino-acid oxidase: BA6348_11215.
- (Indol-3-yl)acetamide => Indole-3-acetate. (Indol-3-yl)acetamide + H2O <=> Indole-3-acetate + Ammonia (R03096, EC 3.5.1.4). Catalysed by amidase: BA6348_16345.
- 3-Indoleacetonitrile => Indole-3-acetate. 3-Indoleacetonitrile + 2 H2O <=> Indole-3-acetate + Ammonia (R03093, EC 3.5.5.1). Catalysed by nitrilase: BA6348_16400.
- L-Formylkynurenine => Formylanthranilate. L-Formylkynurenine + H2O <=> Formylanthranilate + L-Alanine (R03936, EC 3.7.1.3). Catalysed by kynureninase: kynU.
- Formylanthranilate => Anthranilate. Formylanthranilate + H2O <=> Formate + Anthranilate (R00988, EC 3.5.1.9). Catalysed by arylformamidase: kynB, BA6348_12300.
- L-Kynurenine => Anthranilate. L-Kynurenine + H2O <=> Anthranilate + L-Alanine (R00987, EC 3.7.1.3). Catalysed by kynureninase: kynU.
- 3-Hydroxykynurenamine => 4,8-Dihydroxyquinoline. 3-Hydroxykynurenamine + Oxygen <=> 4,8-Dihydroxyquinoline + Ammonia + Hydrogen peroxide (R04907, EC 1.4.3.4). Catalysed by monoamine oxidase: BA6348_11215.
- 2-Oxoadipate => Glutaryl-CoA. 2-Oxoadipate + CoA + NAD+ <=> Glutaryl-CoA + CO2 + NADH + H+ (R01933, EC 1.2.1.-). Catalysed by dihydrolipoyl dehydrogenase: lpdA (BA6348_03505), lpdA (BA6348_13950), lpdA (BA6348_14975), lpdA (BA6348_17270).
- Crotonoyl-CoA => (S)-3-Hydroxybutanoyl-CoA. (S)-3-Hydroxybutanoyl-CoA <=> Crotonoyl-CoA + H2O (R03026, EC 4.2.1.17). Catalysed by enoyl-CoA hydratase: BA6348_06470.
- Acetoacetyl-CoA => Acetyl-CoA. 2 Acetyl-CoA <=> CoA + Acetoacetyl-CoA (R00238, EC 2.3.1.9). Catalysed by acetyl-CoA C-acetyltransferase: BA6348_04770, BA6348_04990, BA6348_06490, BA6348_18100, BA6348_20530.
- 5-Hydroxy-N-formylkynurenine => 5-Hydroxykynurenine. 5-Hydroxy-N-formylkynurenine + H2O <=> 5-Hydroxykynurenine + Formate (R04911, EC 3.5.1.9). Catalysed by arylformamidase: kynB, BA6348_12300.
- 5-Hydroxykynurenamine => 4,6-Dihydroxyquinoline. 5-Hydroxykynurenamine + H2O + Oxygen <=> 4,6-Dihydroxyquinoline + Ammonia + Hydrogen peroxide + H2O (R04908, EC 1.4.3.4). Catalysed by monoamine oxidase: BA6348_11215.
- Serotonin => 5-Hydroxyindoleacetaldehyde. Serotonin + H2O + Oxygen <=> 5-Hydroxyindoleacetaldehyde + Ammonia + Hydrogen peroxide (R02908, EC 1.4.3.4). Catalysed by monoamine oxidase: BA6348_11215.
- 5-Hydroxyindoleacetaldehyde => 5-Hydroxyindoleacetate. 5-Hydroxyindoleacetaldehyde + NAD+ + H2O <=> 5-Hydroxyindoleacetate + H+ + NADH (R04903, EC 1.2.1.3). Catalysed by aldehyde dehydrogenase (NAD+): BA6348_15460.
- Tryptamine => Indole-3-acetaldehyde. Tryptamine + H2O + Oxygen <=> Indole-3-acetaldehyde + Ammonia + Hydrogen peroxide (R02173, EC 1.4.3.4). Catalysed by monoamine oxidase: BA6348_11215.

Compounds on the reference map, across all species
Acetyl-CoA; L-Tryptophan; Anthranilate; 2-Oxoadipate; L-Kynurenine; Indolepyruvate; Acetoacetyl-CoA; Tryptamine; Indole; Glutaryl-CoA; 3-Hydroxyanthranilate; Indole-3-acetaldehyde; 5-Hydroxy-L-tryptophan; Serotonin; Crotonoyl-CoA; Indole-3-acetate; Indole-3-ethanol; N-Acetylserotonin; 7,8-Dihydroxykynurenate; (S)-3-Hydroxybutanoyl-CoA; 7,8-Dihydro-7,8-dihydroxykynurenate; 4-(2-Aminophenyl)-2,4-dioxobutanoate; Melatonin; 4-Hydroxy-2-quinolinecarboxylic acid; 2-Aminophenol; 2-Aminophenoxazin-3-one; N-Acetylisatin; 2-Aminomuconate; N-Acetylindoxyl; Xanthurenic acid; (Indol-3-yl)acetamide; L-Formylkynurenine; 2,3-Dihydroxyindole; Indole-3-acetaldehyde oxime; 3-Indoleacetonitrile; 3-Hydroxy-L-kynurenine; (Indol-3-yl)glycolaldehyde; gamma-Oxalocrotonate; 2-Formylaminobenzaldehyde; Quinolinate; 2-Aminomuconate semialdehyde; 2-Amino-3-carboxymuconate semialdehyde; 5-Hydroxyindoleacetaldehyde; 5-Hydroxyindoleacetate; 3-Hydroxykynurenamine; 4,8-Dihydroxyquinoline; 5-Hydroxykynurenamine; 4,6-Dihydroxyquinoline; Cinnavalininate; 5-(3'-Carboxy-3'-oxopropenyl)-4,6-dihydroxypicolinate; Formyl-N-acetyl-5-methoxykynurenamine; 6-Hydroxymelatonin; 3-Methylindolepyruvate; 4-(2-Amino-3-hydroxyphenyl)-2,4-dioxobutanoate; 5-Hydroxyindolepyruvate; Formyl-5-hydroxykynurenamine; 5-Hydroxy-N-formylkynurenine; 5-Hydroxykynurenine; 4-(2-Amino-5-hydroxyphenyl)-2,4-dioxobutanoate; Formylanthranilate; 5-(2'-Formylethyl)-4,6-dihydroxypicolinate; 5-(2'-Carboxyethyl)-4,6-dihydroxypicolinate; 5-(3'-Carboxy-3'-oxopropyl)-4,6-dihydroxypicolinate; Indoxyl; 5-Methoxytryptamine; 5-Methoxyindoleacetate; 6-Hydroxykynurenate; 8-Methoxykynurenate; 3-Methoxyanthranilate; 5-Hydroxyindoleacetylglycine; 3-Methyldioxyindole; 2-Formaminobenzoylacetate; Glucobrassicin; N-Methylserotonin; N-Methyltryptamine; Skatole; Picolinic acid; Indolylmethylthiohydroximate; Indolylmethyl-desulfoglucosinolate; S-(Indolylmethylthiohydroximoyl)-L-cysteine; N-Hydroxyl-tryptamine; (R)-(Indol-3-yl)lactate; 2-Oxoindole-3-acetate; Didemethylasterriquinone D

Related pathways
- Glycolysis / Gluconeogenesis; Benzoate degradation; Phenylalanine, tyrosine and tryptophan biosynthesis; Aminobenzoate degradation; Nicotinate and nicotinamide metabolism
